Organism: Cochlearius cochlearius. Proteins placed by automatic annotation (unreviewed entries).

Sub-pathway: CTP from cytidine
Step 1 of 3: uridine/cytidine kinase (EC 2.7.1.48). Genes: Uck2 (COCCOC_R09421, A0A7K8P8C8), Uckl1_0 (COCCOC_R04812, A0A7K8PDW6)
  uridine + ATP = UMP + ADP + H(+) [RHEA:16825]
  cytidine + ATP = CMP + ADP + H(+) [RHEA:24674]
Step 1 of 3: uridine/cytidine kinase (EC 2.7.1.48). Genes: Uck1 (COCCOC_R10787, A0A7K8PFB0)
  cytidine + ATP = CMP + ADP + H(+) [RHEA:24674]
  uridine + ATP = UMP + ADP + H(+) [RHEA:16825]

Pathway: CTP biosynthesis via salvage pathway (pyrimidine metabolism) in Cochlearius cochlearius.
